Organism: Methanohalobium evestigatum Z-7303, genome GCF_000196655.1 (Euryarchaeota); 5 of 9 orthologous groups of one pathway present.

- NadA, Quinolinate synthase (COG0379; EC 2.5.1.72): METEV_RS05040 (WP_013194475.1, 306 aa)
- NadC, Nicotinate-nucleotide pyrophosphorylase (COG0157; EC 2.4.2.19): METEV_RS05030 (WP_013194473.1, 277 aa)
- PncB, Nicotinate phosphoribosyltransferase (COG1488; EC 6.3.4.21): METEV_RS04645 (WP_198008156.1, 401 aa)
- NadE, NAD+ synthase (COG0171; EC 6.3.1.5): METEV_RS00335 (WP_013193562.1, 263 aa)
- NadR, Nicotinamide mononucleotide adenylyltransferase (COG1056; EC 2.7.7.1): METEV_RS10705 (WP_013195529.1, 172 aa)
Not found in this genome: NadB (COG0029), NadD (COG1057), PncC (COG1546), NadR3 (COG3172)

Pathway or system: NAD biosynthesis.
